Glycogen metabolism in Malurus elegans

Class: Glycan biosynthesis. Proteins placed by automatic annotation (unreviewed entries).

Other members. Genes: Phka1 (MALELE_R09200, A0A7K6G8W9), Phka2 (MALELE_R12491, A0A7K6G9N7), Phkb (MALELE_R09159, A0A7K6GD39)
